AMP biosynthesis via salvage pathway in Halomonas korlensis

Class: Purine metabolism. Proteins placed by automatic annotation (unreviewed entries).

Sub-pathway: AMP from ADP
Step 1 of 1: adenylate kinase (EC 2.7.4.3). Genes: adk (SAMN04487955_110138, A0A1I7JH27)
  AMP + ATP = 2 ADP [RHEA:12973]

Sub-pathway: AMP from adenine
Step 1 of 1: adenine phosphoribosyltransferase (EC 2.4.2.7). Genes: apt (SAMN04487955_101248, A0A1I7F5J3)
  AMP + diphosphate = 5-phospho-alpha-D-ribose 1-diphosphate + adenine [RHEA:16609]
